EMBL GEMs Jannaschia seosinensis CECT 7799: Carbohydrates and related molecules
Organism: Jannaschia seosinensis CECT 7799
8 reactions and 5 genes.
The model file names no subsystems; reactions are grouped by the subsystem or pathway that their identifiers have in BiGG, VMH, KEGG or MetaCyc, so a group may be only a fragment of its pathway.

reaction | equation | compartment | EC | gene rule | PMID
ALDD3: Aldehyde dehydrogenase  propanal  NAD | H2O + Nicotinamide adenine dinucleotide + Propanal => 2 H+ + Nicotinamide adenine dinucleotide - reduced + Propionate (n-C3:0) | cytosol | - | WP_055664224.1 | -
ALDD31_1: Aldehyde dehydrogenase  aminoacetaldehyde  NAD | H2O + Nicotinamide adenine dinucleotide + Aminoacetaldehyde => Glycine + H+ + Nicotinamide adenine dinucleotide - reduced | cytosol | - | WP_055664224.1 | -
FORAMD | H2O + Formamide => Formate + Ammonium | cytosol | 3.5.1.49 | WP_083480424.1 | -
GLXCBL: Glyoxalate carboligase | 2 Glyoxylate + H+ => CO2 + 2 Hydroxy 3 oxopropanoate | cytosol | 4.1.1.47 | WP_055664802.1 | -
HOXPRx: 2 hydroxy 3 oxopropionate reductase  NAD | (R)-Glycerate + Nicotinamide adenine dinucleotide <=> H+ + Nicotinamide adenine dinucleotide - reduced + 2 Hydroxy 3 oxopropanoate | cytosol | 1.1.1, 1.1.1.60 | WP_055663879.1 | -
INSCR: Inositol catabolic reactions  lumped | ATP + 2-Inosose => ADP + Dihydroxyacetone phosphate + 2 H+ + Malonate semialdehyde | cytosol | - | - | -
MCA: Methyl cis aconitase | 2-Methylcitrate <=> Methylisocitrate | cytosol | - | - | -
MLTG6: Maltodextrin glucosidase  dextrin | 2 H2O + Dextrin => 2 D-Glucose | cytosol | - | WP_055663454.1 | -

Genes: WP_055664224.1, WP_083480424.1, WP_055664802.1, WP_055663879.1, WP_055663454.1